Vesicle trafficking > ER export trafficking > Coat protein II (COPII) coatomer machinery > coat protein complex > scaffolding component Sec31
Magnolia biondii, MapMan bin assignment (PLAZA 5.0)

Identifier: 22.1.1.1.2
Parent bin: Vesicle trafficking > ER export trafficking > Coat protein II (COPII) coatomer machinery > coat protein complex

Genes assigned to this bin (2):
- MBI13_g11939_MAGBIO
- MBI19_g16674_MAGBIO
